# Protein modification > phosphorylation > protein kinase (Aurora)

Organism: Oryza sativa ssp. indica
Source: MapMan bin assignment (PLAZA 5.0)

Genes assigned to this bin (2):
- OsR498G0307101900.01
- OsR498G0100313200.01

Identifier: 18.4.7
Parent bin: Protein modification > phosphorylation
